A KEGG organism pathway
Organism: Shewanella decolorationis (Prokaryotes > Bacteria > other Gammaproteobacteria > Shewanella)
The steps and any description are KEGG's general ones. This genome's genes are matched to them by orthology.

## Reaction sequence 1
1. Tetrahydrofolate <=> 5,10-Methylenetetrahydrofolate. 5,10-Methylenetetrahydrofolate + Glycine + H2O <=> Tetrahydrofolate + L-Serine (R00945, EC 2.1.2.1). Catalysed by glycine hydroxymethyltransferase: D0436_16770.
2. 5,10-Methylenetetrahydrofolate <=> 5,10-Methenyltetrahydrofolate. 5,10-Methylenetetrahydrofolate + NADP+ <=> 5,10-Methenyltetrahydrofolate + NADPH (R01220, EC 1.5.1.5). Catalysed by methylenetetrahydrofolate dehydrogenase (NADP+) / methenyltetrahydrofolate cyclohydrolase: folD (D0436_14270).
3. 5,10-Methenyltetrahydrofolate <=> 10-Formyltetrahydrofolate. 5,10-Methenyltetrahydrofolate + H2O <=> 10-Formyltetrahydrofolate + H+ (R01655, EC 3.5.4.9). Catalysed by methylenetetrahydrofolate dehydrogenase (NADP+) / methenyltetrahydrofolate cyclohydrolase: folD.
4. 10-Formyltetrahydrofolate <=> Tetrahydrofolate. Tetrahydrofolate + Formate + ATP <=> ADP + Orthophosphate + 10-Formyltetrahydrofolate (R00943, EC 6.3.4.3). Catalysed by formate--tetrahydrofolate ligase: D0436_03630.

## Further reactions
* L-Methionine => S-Adenosyl-L-methionine. Orthophosphate + Diphosphate + S-Adenosyl-L-methionine <=> ATP + L-Methionine + H2O (R00177, EC 2.5.1.6). Catalysed by S-adenosylmethionine synthetase: metK (D0436_18190), D0436_19890.
* 5-Methyltetrahydrofolate <=> Tetrahydrofolate. 5-Methyltetrahydrofolate + L-Homocysteine <=> Tetrahydrofolate + L-Methionine (R00946, EC 2.1.1.13). Catalysed by 5-methyltetrahydrofolate--homocysteine methyltransferase: metH (D0436_17810).
* Tetrahydrofolate <=> 5,10-Methylenetetrahydrofolate. [Protein]-S8-aminomethyldihydrolipoyllysine + Tetrahydrofolate <=> Dihydrolipoylprotein + 5,10-Methylenetetrahydrofolate + Ammonia (R04125, EC 2.1.2.10). Catalysed by glycine cleavage system T protein (aminomethyltransferase): gcvT (D0436_04615).
* 5,10-Methylenetetrahydrofolate <=> Dihydrofolate. dUMP + 5,10-Methylenetetrahydrofolate <=> Dihydrofolate + dTMP (R02101, EC 2.1.1.45). Catalysed by thymidylate synthase: D0436_07460, thyA (D0436_16105).
* Dihydrofolate <=> Tetrahydrofolate. Tetrahydrofolate + NAD+ <=> Dihydrofolate + NADH + H+ (R00936, EC 1.5.1.3). Catalysed by dihydrofolate reductase: folA (D0436_17465); dihydromonapterin reductase / dihydrofolate reductase: folM (D0436_04580).
* Dihydrofolate <=> Tetrahydrofolate. Tetrahydrofolate + NADP+ <=> Dihydrofolate + NADPH + H+ (R00939, EC 1.5.1.3). Catalysed by dihydrofolate reductase: folA; dihydromonapterin reductase / dihydrofolate reductase: folM.
* 5,10-Methylenetetrahydrofolate => 5-Methyltetrahydrofolate. 5-Methyltetrahydrofolate + NAD+ <=> 5,10-Methylenetetrahydrofolate + NADH + H+ (R07168, EC 1.5.1.54). Catalysed by methylenetetrahydrofolate reductase (NADH): metF (D0436_19380).
* 5,10-Methenyltetrahydrofolate => Folinic acid. Folinic acid <=> 5,10-Methenyltetrahydrofolate + H2O (R02300, EC 2.1.2.10). Catalysed by glycine cleavage system T protein (aminomethyltransferase): gcvT.
* Folinic acid => 5,10-Methenyltetrahydrofolate. ATP + Folinic acid + H+ <=> ADP + Orthophosphate + 5,10-Methenyltetrahydrofolate (R02301, EC 6.3.3.2). Catalysed by 5-formyltetrahydrofolate cyclo-ligase: D0436_04585.
* 5,10-Methenyltetrahydrofolate => Tetrahydrofolate. 5'-Phosphoribosylglycinamide + 5,10-Methenyltetrahydrofolate + H2O <=> 5'-Phosphoribosyl-N-formylglycinamide + Tetrahydrofolate (R04326, EC 2.1.2.2). Catalysed by phosphoribosylglycinamide formyltransferase 1: purN (D0436_13585).
* 10-Formyltetrahydrofolate => Tetrahydrofolate. 10-Formyltetrahydrofolate + H2O <=> Formate + Tetrahydrofolate (R00944, EC 3.5.1.10). Catalysed by formyltetrahydrofolate deformylase: purU (D0436_15015).
* 10-Formyltetrahydrofolate <=> Tetrahydrofolate. 10-Formyltetrahydrofolate + 5'-Phosphoribosylglycinamide <=> Tetrahydrofolate + 5'-Phosphoribosyl-N-formylglycinamide (R04325, EC 2.1.2.2). Catalysed by phosphoribosylglycinamide formyltransferase 1: purN.
* 10-Formyltetrahydrofolate <=> Tetrahydrofolate. 10-Formyltetrahydrofolate + 1-(5'-Phosphoribosyl)-5-amino-4-imidazolecarboxamide <=> Tetrahydrofolate + 1-(5'-Phosphoribosyl)-5-formamido-4-imidazolecarboxamide (R04560, EC 2.1.2.3). Catalysed by phosphoribosylaminoimidazolecarboxamide formyltransferase / IMP cyclohydrolase: purH (D0436_03070).
* Folate => Tetrahydrofolate. Tetrahydrofolate + 2 NAD+ <=> Folate + 2 NADH + 2 H+ (R00937, EC 1.5.1.3). Catalysed by dihydrofolate reductase: folA.
* Folate => Tetrahydrofolate. Tetrahydrofolate + 2 NADP+ <=> Folate + 2 NADPH + 2 H+ (R00940, EC 1.5.1.3). Catalysed by dihydrofolate reductase: folA.
* Folate <=> Dihydrofolate. Dihydrofolate + NAD+ <=> Folate + NADH + H+ (R02235, EC 1.5.1.3). Catalysed by dihydrofolate reductase: folA.
* Folate <=> Dihydrofolate. Dihydrofolate + NADP+ <=> Folate + NADPH + H+ (R02236, EC 1.5.1.3). Catalysed by dihydrofolate reductase: folA.

## Other genes on the map
* gcvP (D0436_04625): aminomethyl-transferring glycine dehydrogenase [K00281; EC 1.4.4.2]
* lpdA (D0436_02995): dihydrolipoyl dehydrogenase [K00382; EC 1.8.1.4]
* gcvH (D0436_04620): glycine cleavage system protein GcvH [K02437]

Name of this pathway: One carbon pool by folate - Shewanella decolorationis
KEGG pathway sdeo00670
Class: Metabolism > Metabolism of cofactors and vitamins

## Modules complete in this genome
* Tetrahydrofolate biosynthesis, GTP => THF (M00126)
* C1-unit interconversion, prokaryotes (M00140)
* Glycine cleavage system (M00621)
